Pathway: Methane metabolism - Microbulbifer thermotolerans
KEGG pathway mthd00680
Organism: Microbulbifer thermotolerans (Prokaryotes > Bacteria > other Gammaproteobacteria > Microbulbifer)
The steps and any description are KEGG's general ones. This genome's genes are matched to them by orthology.
Class: Metabolism > Energy metabolism

[Serine biosynthesis, glycerate-3P => serine (module M00020, complete in this genome)]
Step 1: 3-Phospho-D-glycerate => 3-Phosphonooxypyruvate. 3-Phospho-D-glycerate + NAD+ <=> 3-Phosphonooxypyruvate + NADH + H+ (R01513, EC 1.1.1.95). Catalysed by D-3-phosphoglycerate dehydrogenase / 2-oxoglutarate reductase: A3224_14425.
Step 2: 3-Phosphonooxypyruvate => O-Phospho-L-serine. O-Phospho-L-serine + 2-Oxoglutarate <=> 3-Phosphonooxypyruvate + L-Glutamate (R04173, EC 2.6.1.52). Catalysed by phosphoserine aminotransferase: A3224_06905.
Step 3: O-Phospho-L-serine => L-Serine. O-Phospho-L-serine + H2O <=> L-Serine + Orthophosphate (R00582, EC 3.1.3.3). Catalysed by phosphoserine phosphatase: A3224_01625.

[Formaldehyde assimilation, serine pathway (module M00346, partly present)]
Step 1: Glycine => L-Serine. 5,10-Methylenetetrahydrofolate + Glycine + H2O <=> Tetrahydrofolate + L-Serine (R00945, EC 2.1.2.1). Catalysed by glycine hydroxymethyltransferase: glyA (A3224_12650).
Step 2: L-Serine => Hydroxypyruvate. Reaction R00588. No gene is listed for this step.
Step 3: Hydroxypyruvate => D-Glycerate. D-Glycerate + NAD+ <=> Hydroxypyruvate + NADH + H+ (R01388, EC 1.1.1.29). Catalysed by glycerate dehydrogenase: A3224_03205.
Step 4: D-Glycerate => 2-Phospho-D-glycerate. Reaction R08572. No gene is listed for this step.
Step 5: 2-Phospho-D-glycerate <=> Phosphoenolpyruvate. 2-Phospho-D-glycerate <=> Phosphoenolpyruvate + H2O (R00658, EC 4.2.1.11). Catalysed by enolase 1/2/3: eno (A3224_10550).
Step 6: Phosphoenolpyruvate => Oxaloacetate. Orthophosphate + Oxaloacetate <=> H2O + Phosphoenolpyruvate + CO2 (R00345, EC 4.1.1.31). Catalysed by phosphoenolpyruvate carboxylase: A3224_01370.
Step 7: Oxaloacetate => (S)-Malate. (S)-Malate + NAD+ <=> Oxaloacetate + NADH + H+ (R00342, EC 1.1.1.37). Catalysed by malate dehydrogenase: A3224_07820.
Step 8: (S)-Malate => L-Malyl-CoA. Reaction R01256. No gene is listed for this step.
Step 9: L-Malyl-CoA => Glyoxylate. Reaction R00473. No gene is listed for this step.
Step 10: Glyoxylate => Glycine. Reaction R00588. No gene is listed for this step.

[Formaldehyde assimilation, ribulose monophosphate pathway (module M00345, partly present)]
Step 1: D-Ribulose 5-phosphate + Formaldehyde => D-arabino-Hex-3-ulose 6-phosphate. Reaction R05338. No gene is listed for this step.
Step 2: D-arabino-Hex-3-ulose 6-phosphate => D-Fructose 6-phosphate. Reaction R05339. No gene is listed for this step.
Step 3: D-Fructose 6-phosphate => D-Fructose 1,6-bisphosphate. ATP + D-Fructose 6-phosphate <=> ADP + D-Fructose 1,6-bisphosphate (R00756, EC 2.7.1.11). Catalysed by ATP-dependent phosphofructokinase / diphosphate-dependent phosphofructokinase: A3224_04225.
Step 4: D-Fructose 1,6-bisphosphate <=> D-Glyceraldehyde 3-phosphate. D-Fructose 1,6-bisphosphate <=> Glycerone phosphate + D-Glyceraldehyde 3-phosphate (R01068, EC 4.1.2.13). Catalysed by fructose-bisphosphate aldolase, class I: A3224_10020; fructose-bisphosphate aldolase, class II: A3224_14440; fructose-bisphosphate aldolase, class I: A3224_01565.

[Further reactions]
- Acetate <=> Acetyl-CoA. ATP + Acetate + CoA <=> AMP + Diphosphate + Acetyl-CoA (R00235, EC 6.2.1.1). Catalysed by acetyl-CoA synthetase: A3224_01480, A3224_04345.
- (2R)-3-Sulfolactate => 3-Sulfopyruvate. (2R)-3-Sulfolactate + NAD+ <=> 3-Sulfopyruvate + NADH + H+ (R07136, EC 1.1.1.37). Catalysed by malate dehydrogenase: A3224_07820.
- L-Serine => 5,10-Methylenetetrahydromethanopterin. L-Serine + 5,6,7,8-Tetrahydromethanopterin <=> 5,10-Methylenetetrahydromethanopterin + Glycine + H2O (R09099, EC 2.1.2.1). Catalysed by glycine hydroxymethyltransferase: glyA.
- 2-Phospho-D-glycerate <=> 3-Phospho-D-glycerate (R01518, EC 5.4.2.12). Catalysed by 2,3-bisphosphoglycerate-independent phosphoglycerate mutase: A3224_14920.
- Pyruvate => Phosphoenolpyruvate. ATP + Pyruvate + H2O <=> AMP + Phosphoenolpyruvate + Orthophosphate (R00199, EC 2.7.9.2). Catalysed by pyruvate, water dikinase: A3224_07900.
- S-(Hydroxymethyl)glutathione => S-Formylglutathione. S-(Hydroxymethyl)glutathione + NAD+ <=> S-Formylglutathione + NADH + H+ (R06983, EC 1.1.1.284). Catalysed by S-(hydroxymethyl)glutathione dehydrogenase / alcohol dehydrogenase: A3224_16125.
- S-Formylglutathione => Formate. S-Formylglutathione + H2O <=> Formate + Glutathione (R00527, EC 3.1.2.12). Catalysed by S-formylglutathione hydrolase: A3224_16130, A3224_03470.

[Modules complete in this genome]
- Serine biosynthesis, glycerate-3P => serine (M00020)
